# Glycerolipid metabolism - Xenorhabdus sp. TH1
KEGG pathway xet00561
Organism: Xenorhabdus sp. TH1 (Prokaryotes > Bacteria > Enterobacteria > Xenorhabdus)
Genes are placed on KEGG's reference pathway by orthology. The organism may not use every step.
Only part of this genome's gene assignments is listed here.
Class: Metabolism > Lipid metabolism

[Reactions]
- sn-Glycerol 3-phosphate => 1-Acyl-sn-glycerol 3-phosphate. sn-Glycerol 3-phosphate + Acyl-CoA <=> 1-Acyl-sn-glycerol 3-phosphate + CoA (R00851, EC 2.3.1.15). Catalysed by glycerol-3-phosphate O-acyltransferase: plsB (WDV74_02940).
- Glycerol => sn-Glycerol 3-phosphate. ATP + Glycerol <=> ADP + sn-Glycerol 3-phosphate (R00847, EC 2.7.1.30). Catalysed by glycerol kinase: glpK (WDV74_16035).
- Acyl-[acyl-carrier protein] => Acyl phosphate. Acyl-[acyl-carrier protein] + Orthophosphate <=> Acyl phosphate + Acyl-carrier protein (R12240, EC 2.3.1.274). Catalysed by phosphate acyltransferase: plsX (WDV74_06030).
